Thiamine diphosphate biosynthesis in Diplocarpon coronariae

Class: Cofactor biosynthesis. Proteins placed by automatic annotation (unreviewed entries).

Sub-pathway: thiamine diphosphate from thiamine
Step 1 of 1: thiamine diphosphokinase (EC 2.7.6.2). Genes: B2J93_109 (A0A218Z4J0)
  thiamine + ATP = thiamine diphosphate + AMP + H(+) [RHEA:11576]
